Tricarboxylic acid cycle in Exserohilum turcica Et28A

Class: Carbohydrate metabolism. Proteins placed by automatic annotation (unreviewed entries).

Sub-pathway: succinate from succinyl-CoA (ligase route)
Step 1 of 1: succinate--CoA ligase (ADP-forming) (EC 6.2.1.5). Genes: SETTUDRAFT_165009 (R0K236), SETTUDRAFT_167715 (R0KMJ1)
  succinate + ATP + CoA = succinyl-CoA + ADP + phosphate [RHEA:17661]

Sub-pathway: fumarate from succinate (eukaryal route)
Step 1 of 1: succinate dehydrogenase (EC 1.3.5.1). Genes: SETTUDRAFT_166304 (R0I5M2), SETTUDRAFT_128655 (R0IVQ3), SETTUDRAFT_25248 (R0J370)
  a quinone + succinate = fumarate + a quinol [RHEA:40523]
